Organism: Trichophyton benhamiae CBS 112371. Proteins placed by automatic annotation (unreviewed entries).

Sub-pathway: XMP from IMP
Step 1 of 1: IMP dehydrogenase (EC 1.1.1.205). Genes: ARB_00282 (D4AVR8)
  IMP + NAD(+) + H2O = XMP + NADH + H(+) [RHEA:11708]

Pathway: XMP biosynthesis via de novo pathway (purine metabolism) in Trichophyton benhamiae CBS 112371.
